Escherichia coli 109
====================

Carbohydrate-active enzymes of this genome, by CAZy family (locus or protein name [GenBank protein]).
Taxonomy ID: 562
Lineage: cellular organisms; Bacteria; Pseudomonadati; Pseudomonadota; Gammaproteobacteria; Enterobacterales; Enterobacteriaceae; Escherichia
Glycoside Hydrolases (GH) in 54 proteins; GlycosylTransferases (GT) in 46 proteins; Carbohydrate Esterases (CE) in 6 proteins; Carbohydrate-Binding Modules (CBM) in 8 proteins

GH1 (2): C9E38_05010 [QCN52491.1]; C9E38_06065 [QCN56749.1]
GH2 (2): C9E38_03985 [QCN52315.1]; C9E38_23230 (LacZ) [QCN55696.1]
GH3 (2): C9E38_17320 [QCN54662.1]; C9E38_09140 [QCN53241.1]
GH4 (3): C9E38_12235 [QCN53772.1]; C9E38_00320 [QCN51646.1]; C9E38_26810 [QCN56335.1]
GH8 (1): C9E38_01470 [QCN51856.1]
GH13 (5): C9E38_26140 (TreC) [QCN56215.1]; C9E38_13800 (fragment) [QCN54046.1]; C9E38_11035 [QCN53559.1]; C9E38_01210 [QCN51810.1]; C9E38_13805 (fragment) [QCN54047.1]
GH23 (4): C9E38_06910 [QCN52828.1]; C9E38_04640 [QCN52422.1]; C9E38_25415 [QCN56089.1]; C9E38_16250 [QCN54468.1]
GH23+CBM50+CBM50 (1): C9E38_24220 [QCN55869.1]
GH24 (11): C9E38_10635 [QCN53491.1]; C9E38_06495 (fragment) [QCN52758.1]; C9E38_20850 [QCN55277.1]; C9E38_09420 [QCN53293.1]; C9E38_13260 [QCN53952.1]; C9E38_19390 [QCN55017.1]; C9E38_14565 [QCN54183.1]; C9E38_17065 [QCN54616.1]; C9E38_18750 [QCN54902.1]; C9E38_14220 [QCN54118.1]; C9E38_15680 [QCN54377.1]
GH25 (1): C9E38_09715 [QCN53345.1]
GH31 (2): C9E38_28220 [QCN56587.1]; C9E38_00780 [QCN51728.1]
GH32 (1): C9E38_07900 [QCN53009.1]
GH37 (1): C9E38_01540 (TreF) [QCN51867.1]
GH63 (1): C9E38_03965 [QCN52311.1]
GH65 (1): C9E38_13840 [QCN54053.1]
GH73 (1): C9E38_17455 (FlgJ) [QCN54689.1]
GH77 (1): C9E38_02300 [QCN52012.1]
GH102 (1): C9E38_05565 [QCN52589.1]
GH103 (1): C9E38_06140 [QCN52695.1]
GH104 (1): C9E38_16600 [QCN54530.1]
GH127 (1): C9E38_01180 [QCN51804.1]
GH186 (2): C9E38_17620 (MdoG) [QCN56857.1]; C9E38_15350 (MdoD) [QCN54315.1]
GHnc (4): C9E38_05340 [QCN52550.1]; C9E38_01215 [QCN51811.1]; C9E38_00560 (EtgA) [QCN51689.1]; C9E38_17375 [QCN54673.1]
GT1 (1): C9E38_17910 [QCN54763.1]
GT2 (10): C9E38_09930 [QCN53384.1]; C9E38_08445 [QCN53112.1]; C9E38_01920 [QCN51938.1]; C9E38_10025 [QCN53403.1]; C9E38_01460 (BcsA) [QCN51854.1]; C9E38_17615 [QCN54719.1]; C9E38_18445 (PgaC) [QCN54848.1]; C9E38_00980 [QCN51766.1]; C9E38_10035 [QCN53405.1]; C9E38_09950 [QCN53388.1]
GT4 (6): C9E38_10050 [QCN53407.1]; C9E38_00940 [QCN51758.1]; C9E38_10005 (WcaL) [QCN53399.1]; C9E38_09975 (WcaI) [QCN53393.1]; C9E38_00915 [QCN51753.1]; C9E38_29100 [QCN56980.1]
GT5 (1): C9E38_02220 [QCN51997.1]
GT8 (2): C9E38_00925 [QCN51755.1]; C9E38_00935 [QCN51757.1]
GT9 (3): C9E38_00955 [QCN51761.1]; C9E38_00950 [QCN51760.1]; C9E38_00910 [QCN51752.1]
GT19 (1): C9E38_24370 [QCN55891.1]
GT20 (1): C9E38_11355 [QCN53611.1]
GT26 (1): C9E38_28670 [QCN56661.1]
GT28 (1): C9E38_24865 (MurG) [QCN55988.1]
GT30 (1): C9E38_00905 [QCN51751.1]
GT35 (2): C9E38_02225 [QCN51998.1]; C9E38_02295 [QCN52011.1]
GT44 (2): C9E38_04525 [QCN52408.1]; C9E38_04520 (fragment) [QCN52407.1]
GT51 (4): C9E38_24545 (MrcB) [QCN55925.1]; C9E38_07110 [QCN52868.1]; C9E38_02420 [QCN52034.1]; C9E38_03290 [QCN52191.1]
GT56 (1): C9E38_28680 [QCN56663.1]
GT83 (1): C9E38_08430 [QCN53109.1]
GT119 (2): C9E38_21720 [QCN55420.1]; C9E38_24870 [QCN55989.1]
GT120 (1): C9E38_28675 [QCN56662.1]
GT121 (1): C9E38_00945 [QCN51759.1]
GTnc (4): C9E38_22135 (NfrB) [QCN55497.1]; C9E38_09940 (WcaC) [QCN53386.1]; C9E38_20720 (NleB) [QCN55255.1]; C9E38_04540 [QCN52410.1]
CE4+GH153 (1): C9E38_18440 [QCN54847.1]
CE8 (1): C9E38_20970 [QCN55295.1]
CE9 (2): C9E38_03670 (NagA) [QCN52260.1]; C9E38_21520 [QCN55392.1]
CE11 (1): C9E38_24835 (LpxC) [QCN55982.1]
CEnc (1): C9E38_25880 [QCN56931.1]
CBM34+GH13 (1): C9E38_22920 [QCN55641.1]
CBM48+GH13 (2): C9E38_02205 [QCN51994.1]; C9E38_02210 [QCN51995.1]
CBM50 (4): C9E38_06335 [QCN52729.1]; C9E38_05945 [QCN52662.1]; C9E38_11555 [QCN53648.1]; C9E38_05200 [QCN52526.1]